Regulon: Aqcoe5G351500 targets
Species: Aquilegia coerulea
Database: PlantRegMap
Method: promoter scan with the factor's binding motif, no further support

Genes with the motif in their promoter (162):
Aqcoe0014s0006, Aqcoe0161s0001, Aqcoe1G004700, Aqcoe1G014300, Aqcoe1G019000, Aqcoe1G029900, Aqcoe1G030000, Aqcoe1G033800, Aqcoe1G042800, Aqcoe1G058100, Aqcoe1G128900, Aqcoe1G129000, Aqcoe1G131000, Aqcoe1G138700, Aqcoe1G143100, Aqcoe1G149700, Aqcoe1G184000, Aqcoe1G231500, Aqcoe1G233700, Aqcoe1G254500, Aqcoe1G263900, Aqcoe1G264900, Aqcoe1G274000, Aqcoe1G294400, Aqcoe1G339700,
Aqcoe1G341900, Aqcoe1G342000, Aqcoe1G411800, Aqcoe1G419100, Aqcoe1G419200, Aqcoe1G436400, Aqcoe1G453100, Aqcoe1G463300, Aqcoe1G463700, Aqcoe1G482800, Aqcoe1G483700, Aqcoe2G026800, Aqcoe2G027400, Aqcoe2G064000, Aqcoe2G191100, Aqcoe2G213700, Aqcoe2G240200, Aqcoe2G282400, Aqcoe2G285900, Aqcoe2G306600, Aqcoe2G311000, Aqcoe2G317500, Aqcoe2G325100, Aqcoe2G342800, Aqcoe2G347700,
Aqcoe2G364000, Aqcoe2G376200, Aqcoe2G396700, Aqcoe2G417900, Aqcoe3G006100, Aqcoe3G009100, Aqcoe3G031700, Aqcoe3G040600, Aqcoe3G048500, Aqcoe3G115700, Aqcoe3G133300, Aqcoe3G135600, Aqcoe3G228900, Aqcoe3G237700, Aqcoe3G245300, Aqcoe3G284500, Aqcoe3G317400, Aqcoe3G360300, Aqcoe3G367500, Aqcoe3G378800, Aqcoe3G388500, Aqcoe3G391100, Aqcoe3G418100, Aqcoe3G442500, Aqcoe4G012400,
Aqcoe4G012500, Aqcoe4G013600, Aqcoe4G041400, Aqcoe4G042300, Aqcoe4G062300, Aqcoe4G067400, Aqcoe4G078400, Aqcoe4G083000, Aqcoe4G116000, Aqcoe4G157700, Aqcoe4G166800, Aqcoe4G211800, Aqcoe4G230300, Aqcoe4G230400, Aqcoe4G230800, Aqcoe4G235500, Aqcoe4G237100, Aqcoe4G272800, Aqcoe4G302300, Aqcoe5G023400, Aqcoe5G038100, Aqcoe5G038700, Aqcoe5G098900, Aqcoe5G101800, Aqcoe5G103800,
Aqcoe5G118000, Aqcoe5G119300, Aqcoe5G119400, Aqcoe5G124700, Aqcoe5G130400, Aqcoe5G139600, Aqcoe5G139800, Aqcoe5G145100, Aqcoe5G172600, Aqcoe5G195800, Aqcoe5G219600, Aqcoe5G241600, Aqcoe5G253700, Aqcoe5G280900, Aqcoe5G287700, Aqcoe5G344000, Aqcoe5G349200, Aqcoe5G349300, Aqcoe5G361400, Aqcoe5G384600, Aqcoe5G396000, Aqcoe5G407800, Aqcoe5G431200, Aqcoe5G473100, Aqcoe6G042300,
Aqcoe6G047000, Aqcoe6G051200, Aqcoe6G061400, Aqcoe6G066800, Aqcoe6G073000, Aqcoe6G073100, Aqcoe6G104000, Aqcoe6G122600, Aqcoe6G134200, Aqcoe6G144300, Aqcoe6G160400, Aqcoe6G193900, Aqcoe6G209100, Aqcoe6G261100, Aqcoe6G321300, Aqcoe6G326700, Aqcoe7G003200, Aqcoe7G043900, Aqcoe7G045700, Aqcoe7G078100, Aqcoe7G087400, Aqcoe7G098000, Aqcoe7G107900, Aqcoe7G111900, Aqcoe7G113800,
Aqcoe7G142900, Aqcoe7G153400, Aqcoe7G186700, Aqcoe7G232700, Aqcoe7G239300, Aqcoe7G243000, Aqcoe7G260900, Aqcoe7G288900, Aqcoe7G354800, Aqcoe7G360100, Aqcoe7G375700, Aqcoe7G409600
